MapMan bin: Protein homeostasis > ubiquitin-proteasome system > ubiquitin-fold protein conjugation > Cullin-based ubiquitylation complexes > SKP1-CUL1-FBX (SCF) E3 ubiquitin ligase complexes > scaffold component CUL1/CUL2
Species: Calamus simplicifolius
Database: MapMan bin assignment (PLAZA 5.0)
Identifier: 19.2.2.8.1.1
Parent bin: Protein homeostasis > ubiquitin-proteasome system > ubiquitin-fold protein conjugation > Cullin-based ubiquitylation complexes > SKP1-CUL1-FBX (SCF) E3 ubiquitin ligase complexes

Genes assigned to this bin (7):
CALSI_Maker00021123, CALSI_Maker00017327, CALSI_Maker00017308, CALSI_Maker00042814, CALSI_Maker00017309, CALSI_Maker00038939, CALSI_Maker00027671
